L-alanine degradation via dehydrogenase pathway in Tumebacillus algifaecis

Class: Amino-acid degradation. Proteins placed by automatic annotation (unreviewed entries).

Sub-pathway: NH(3) and pyruvate from L-alanine
Step 1 of 1: alanine dehydrogenase (EC 1.4.1.1). Genes: ald (CIG75_08560, A0A223D096)
  L-alanine + NAD(+) + H2O = pyruvate + NH4(+) + NADH + H(+) [RHEA:18405]
